Pathway: Inositol phosphate metabolism - Gloeomargarita lithophora
KEGG pathway glt00562
Organism: Gloeomargarita lithophora (Prokaryotes > Bacteria > Cyanobacteriota > Gloeomargarita)
The steps and any description are KEGG's general ones. This genome's genes are matched to them by orthology.
Class: Metabolism > Carbohydrate metabolism

Reactions
- 1D-myo-Inositol 3-phosphate => myo-Inositol. 1D-myo-Inositol 3-phosphate + H2O <=> myo-Inositol + Orthophosphate (R01187, EC 3.1.3.25). Catalysed by myo-inositol-1(or 4)-monophosphatase: suhB-1 (GlitD10_1127), suhB-2 (GlitD10_2364).
- Inositol 1-phosphate => myo-Inositol. Inositol 1-phosphate + H2O <=> myo-Inositol + Orthophosphate (R01185, EC 3.1.3.25). Catalysed by myo-inositol-1(or 4)-monophosphatase: suhB-1, suhB-2.
- Glycerone phosphate => D-Glyceraldehyde 3-phosphate. D-Glyceraldehyde 3-phosphate <=> Glycerone phosphate (R01015, EC 5.3.1.1). Catalysed by triosephosphate isomerase (TIM): tpiA (GlitD10_1958).
- myo-Inositol 4-phosphate => myo-Inositol. myo-Inositol 4-phosphate + H2O <=> myo-Inositol + Orthophosphate (R01186, EC 3.1.3.25). Catalysed by myo-inositol-1(or 4)-monophosphatase: suhB-1, suhB-2.
